Adenosylcobalamin biosynthesis in Mobilisporobacter senegalensis

Class: Cofactor biosynthesis. Proteins placed by automatic annotation (unreviewed entries).

Sub-pathway: cob(II)yrinate a,c-diamide from sirohydrochlorin (anaerobic route)
Step 6 of 10: cobalt-precorrin-5B (C(1))-methyltransferase (EC 2.1.1.195). Genes: cbiD (EDD66_105262, A0A3N1XQ67)
  Co-precorrin-5B + S-adenosyl-L-methionine = Co-precorrin-6A + S-adenosyl-L-homocysteine [RHEA:26285]
Step 10 of 10: cobyrinate a,c-diamide synthase (glutamine-hydrolyzing) (EC 6.3.5.11). Genes: cbiA (EDD66_105256, A0A3N1XNR0)
  cob(II)yrinate + 2 L-glutamine + 2 ATP + 2 H2O = cob(II)yrinate a,c diamide + 2 L-glutamate + 2 ADP + 2 phosphate + 2 H(+) [RHEA:26289]

Sub-pathway: adenosylcobalamin from cob(II)yrinate a,c-diamide
Step 5 of 7: adenosylcobinamide-phosphate guanylyltransferase (EC 2.7.7.62); adenosylcobinamide kinase (EC 2.7.1.156). Genes: EDD66_101250 (A0A3N1Y274)
  adenosylcob(III)inamide phosphate + GTP + H(+) = adenosylcob(III)inamide-GDP + diphosphate [RHEA:22712]
  adenosylcob(III)inamide + ATP = adenosylcob(III)inamide phosphate + ADP + H(+) [RHEA:15769]
  adenosylcob(III)inamide + GTP = adenosylcob(III)inamide phosphate + GDP + H(+) [RHEA:15765]
Step 7 of 7: adenosylcobinamide-GDP ribazoletransferase (EC 2.7.8.26). Genes: cobS (EDD66_101251, A0A3N1XYF4)
  alpha-ribazole 5'-phosphate + adenosylcob(III)inamide-GDP = adenosylcob(III)alamin 5'-phosphate + GMP + H(+) [RHEA:23560]
  alpha-ribazole + adenosylcob(III)inamide-GDP = adenosylcob(III)alamin + GMP + H(+) [RHEA:16049]

Not placed at a step:
Other members. Genes: EDD66_105261 (A0A3N1XNQ5), cbiN (EDD66_105264, A0A3N1XNR1), EDD66_105255 (A0A3N1XNR6), cbiM (EDD66_105265, A0A3N1XNS1), EDD66_105257 (A0A3N1XNU5), EDD66_105249 (A0A3N1XPX6), EDD66_105259 (A0A3N1XPY4), EDD66_105258 (A0A3N1XTX1), cobD (EDD66_101254, A0A3N1XYE4), EDD66_101252 (A0A3N1XYF9), cobQ (EDD66_101256, A0A3N1XZD2)
